One subsystem of Rhodotorula sp. strain JG-1b (RamanLab/Metabolic-Modelling-of-the-ISS-Microbiome), a genome-scale metabolic model of Rhodotorula sp.: 7 reactions and 6 genes.
The model file names no subsystems; reactions are grouped by the subsystem or pathway that their identifiers have in BiGG, VMH, KEGG or MetaCyc, so a group may be only a fragment of its pathway.

reaction | equation | compartment | EC | gene rule | PMID
phosphomevalonate kinase | 5-phosphomevalonate + ATP -> 5-diphosphomevalonate + ADP | cytosol | 2.7.4.2 | RHOSPDRAFT_29032 | -
diphosphomevalonate decarboxylase | 5-diphosphomevalonate + ATP -> ADP + CO2 + Isopentenyldiphosphate + Phosphate | cytosol | 4.1.1.33 | RHOSPDRAFT_17995 | -
geranyltranstransferase | Geranyldiphosphate + Isopentenyldiphosphate -> Farnesyldiphosphate + PPi | cytosol | 2.5.1.10 | RHOSPDRAFT_35771 | -
farnesyltranstransferase | Farnesyldiphosphate + Isopentenyldiphosphate -> Geranylgeranyl diphosphate + PPi | cytosol | 2.5.1.29 | RHOSPDRAFT_14830 | -
dimethylallyltranstransferase | DMAPP + Isopentenyldiphosphate -> Geranyldiphosphate + PPi | cytosol | 2.5.1.1 | RHOSPDRAFT_35771 | -
isopentenyl diphosphate D isomerase | Isopentenyldiphosphate <-> DMAPP | cytosol | 5.3.3.2 | RHOSPDRAFT_29542 | -
Hydroxymethylglutaryl CoA reductase | CoA + Mevalonic acid + 2 NADP <-> 2 H+ + HMG-CoA + 2 NADPH | cytosol | 1.1.1.34 | RHOSPDRAFT_29662 | -

Genes: RHOSPDRAFT_35771, RHOSPDRAFT_29032, RHOSPDRAFT_14830, RHOSPDRAFT_29542, RHOSPDRAFT_29662, RHOSPDRAFT_17995

Subsystem: Terpenoid backbone biosynthesis